Pathway: Two-component system - Sphingobium xenophagum
KEGG pathway shyd02020
Organism: Sphingobium xenophagum (Prokaryotes > Bacteria > Alphaproteobacteria > Sphingobium)
Genes are placed on KEGG's reference pathway by orthology. The organism may not use every step.
Class: Environmental Information Processing > Signal transduction

Two-component signal transduction systems enable bacteria to sense, respond, and adapt to changes in their environment or in their intracellular state. Each two-component system consists of a sensor protein-histidine kinase (HK) and a response regulator (RR). In the prototypical two-component pathway, the sensor HK phosphorylates its own conserved His residue in response to a signal(s) in the environment. Subsequently, the phosphoryl group of HK is transferred onto a specific Asp residue on the RR. The activated RR can then effect changes in cellular physiology, often by regulating gene expression. Two-component pathways thus often enable cells to sense and respond to stimuli by inducing changes in transcription.

## Interactions and regulation (reference wiring, genes placed by orthology)
- Orthophosphate is linked to CJD35_09855 [phoR] (relation type not given).
- CJD35_09855 [phoR] activates phoB by phosphorylation.
- CJD35_05945 [glnD] activates CJD35_13390 [glnB].
- CJD35_13390 [glnB] activates CJD35_14115 [glnL].
- CJD35_14115 [glnL] activates ntrC by phosphorylation.
- ntrC induces expression of glnA/CJD35_17190 [glnA].
- Nitrogen is linked to CJD35_14115 [glnL] and CJD35_14105 [ntrY] (relation type not given).
- CJD35_14105 [ntrY] activates CJD35_14100 [ntrX] by phosphorylation.
- Succinate/(S)-Malate/L-Aspartate is linked to CJD35_17140 [dctB] (relation type not given).
- CJD35_17140 [dctB] activates CJD35_17145 [dctD] by phosphorylation.
- CJD35_17145 [dctD] induces expression of CJD35_02955 [dctA]/CJD35_17125 [dctA].
- CJD35_07820 [chvG] activates CJD35_07825 [chvI] by phosphorylation.
- The complex of CJD35_09130 [cheA] + CJD35_02900 [mcp] group (CJD35_02900 [mcp], CJD35_03500 [mcp], CJD35_07855 [mcp], CJD35_14005 [mcp]) + CJD35_09135 [cheW] activates CJD35_09140 [cheY] and CJD35_09145 [cheB]/CJD35_18505 [cheB]/CJD35_20730 [cheB] by phosphorylation.
- CJD35_09145 [cheB]/CJD35_18505 [cheB]/CJD35_20730 [cheB] inhibits CJD35_02900 [mcp] group by demethylation.
- CJD35_09150 [cheR]/CJD35_18500 [cheR]/CJD35_20725 [cheR] activates CJD35_02900 [mcp] group by methylation.
- CJD35_02865 [cckA] activates CJD35_00665 [chpT] by phosphorylation.
- CJD35_00665 [chpT] inhibits CJD35_02950 [cpdR] by phosphorylation.
- CJD35_00665 [chpT] activates CJD35_11885 [ctrA]/CJD35_18345 [ctrA]/CJD35_21460 [ctrA] by phosphorylation.
- Oxygen is linked to CJD35_13995 [fixL]/CJD35_18075 [fixL]/CJD35_21190 [fixL] (relation type not given).
- CJD35_13995 [fixL]/CJD35_18075 [fixL]/CJD35_21190 [fixL] activates fixJ/CJD35_16540 [fixJ] by phosphorylation.
- CJD35_00785 [regB] activates CJD35_00790 [regA] by phosphorylation.
- CJD35_00790 [regA] induces expression of CJD35_07590 [CYC]/CJD35_12265 [CYC]/CJD35_17760 [CYC], petA, CJD35_02980 [CYTB], CJD35_02975 [CYC1], ccoN, ccoO, CJD35_13970 [ccoQ], ccoP, CJD35_17290 [cydA] and cydB.
- flgM inhibits CJD35_03170 [fliA].

## Genes
- CJD35_09855: two-component sensor histidine kinase [K07636; EC 2.7.13.3]
- phoB (CJD35_09825): DNA-binding response regulator [K07657]
- CJD35_08040: alkaline phosphatase [K01113; EC 3.1.3.1]
- CJD35_12590: alkaline phosphatase [K01113; EC 3.1.3.1]
- CJD35_09850: phosphate ABC transporter substrate-binding protein [K02040]
- CJD35_01785: protease [K04771; EC 3.4.21.107]
- CJD35_19310: protease [K04771; EC 3.4.21.107]
- uraH (CJD35_17425): 5-hydroxyisourate hydrolase [K07127; EC 3.5.2.17]
- CJD35_03155: flagellin FliC [K02406]
- CJD35_03170: FliA/WhiG family RNA polymerase sigma factor [K02405]
- CJD35_03205: flagellar motor protein [K02556]
- motA (CJD35_03265): flagellar motor stator protein MotA [K02556]
- CJD35_01670: heme A synthase [K02259; EC 1.17.99.9]
- CJD35_17155: glycoside hydrolase 68 family protein [K00692; EC 2.4.1.10]
- CJD35_08875: chromosomal replication initiator protein DnaA [K02313]
- CJD35_07880: GNAT family N-acetyltransferase [K14205; EC 2.3.2.3]
- CJD35_07820: sensor histidine kinase [K14980; EC 2.7.13.3]
- CJD35_07825: DNA-binding response regulator [K14981]
- CJD35_15225: CoA ester lyase [K01644; EC 4.1.3.34]
- CJD35_16560: hypothetical protein [K07346]
- CJD35_01425: Flp family type IVb pilin [K02651]
- CJD35_01430: Flp family type IVb pilin [K02651]
- CJD35_11050: secretion system protein [K02280]
- CJD35_11040: pilus assembly protein CpaE [K02282]
- CJD35_09705: flagellar protein FlaI [K02283; EC 7.4.2.8]
- CJD35_11030: pilus assembly protein TadC [K12511]
- CJD35_12665: hypothetical protein [K27080]
- CJD35_05945: bifunctional uridylyltransferase/uridylyl-removing protein [K00990; EC 2.7.7.59]
- CJD35_13390: transcriptional regulator [K04751]
- CJD35_14115: two-component sensor histidine kinase [K07708; EC 2.7.13.3]
- ntrC (CJD35_14110): nitrogen regulation protein NR(I) [K07712]
- glnA (CJD35_13395): type I glutamate--ammonia ligase [K01915; EC 6.3.1.2]
- CJD35_17190: glutamine synthetase [K01915; EC 6.3.1.2]
- CJD35_14105: two-component sensor histidine kinase [K13598; EC 2.7.13.3]
- CJD35_14100: sigma-54-dependent Fis family transcriptional regulator [K13599]
- CJD35_06375: propanoyl-CoA acyltransferase [K00626; EC 2.3.1.9]
- CJD35_10860: acetyl-CoA acetyltransferase [K00626; EC 2.3.1.9]
- CJD35_12995: acetyl-CoA C-acetyltransferase [K00626; EC 2.3.1.9]
- CJD35_15555: acetyl-CoA acetyltransferase [K00626; EC 2.3.1.9]
- CJD35_17630: acetyl-CoA C-acyltransferase [K00626; EC 2.3.1.9]
- CJD35_17140: sensor histidine kinase [K10125; EC 2.7.13.3]
- CJD35_17145: sigma-54-dependent Fis family transcriptional regulator [K10126]
- CJD35_02955: C4-dicarboxylate transporter DctA [K11103]
- CJD35_17125: C4-dicarboxylate transporter DctA [K11103]
- rpoN (CJD35_07355): RNA polymerase sigma-54 factor [K03092]
- CJD35_09150: protein-glutamate O-methyltransferase [K00575; EC 2.1.1.80]
- CJD35_18500: chemotaxis protein CheR [K00575; EC 2.1.1.80]
- CJD35_20725: chemotaxis protein CheR [K00575; EC 2.1.1.80]
- CJD35_02900: chemotaxis protein [K03406]
- CJD35_03500: chemotaxis protein [K03406]
- CJD35_07855: hypothetical protein [K03406]
- CJD35_14005: chemotaxis protein [K03406]
- CJD35_09135: chemotaxis protein [K03408]
- CJD35_09130: chemotaxis protein CheA [K03407; EC 2.7.13.3]
- CJD35_09140: response regulator [K03413]
- CJD35_09145: chemotaxis response regulator protein-glutamate methylesterase [K03412; EC 3.1.1.61, 3.5.1.44]
- CJD35_18505: chemotaxis protein CheB [K03412; EC 3.1.1.61, 3.5.1.44]
- CJD35_20730: chemotaxis protein CheB [K03412; EC 3.1.1.61, 3.5.1.44]
- CJD35_02865: hybrid sensor histidine kinase/response regulator [K13587; EC 2.7.13.3]
- CJD35_00665: histidine phosphotransferase [K13588]
- CJD35_11885: DNA-binding response regulator [K13584]
- CJD35_18345: DNA-binding response regulator [K13584]
- CJD35_21460: DNA-binding response regulator [K13584]
- CJD35_02950: response regulator [K13589]
- CJD35_13995: PAS domain-containing sensor histidine kinase [K14986; EC 2.7.13.3]
- CJD35_18075: PAS domain-containing sensor histidine kinase [K14986; EC 2.7.13.3]
- CJD35_21190: PAS domain-containing sensor histidine kinase [K14986; EC 2.7.13.3]
- fixJ (CJD35_13990): DNA-binding response regulator [K14987]
- CJD35_16540: DNA-binding response regulator [K14987]
- fixJ (CJD35_18070): DNA-binding response regulator [K14987]
- fixJ (CJD35_21185): DNA-binding response regulator [K14987]
- CJD35_03150: sigma-54-dependent Fis family transcriptional regulator [K10943]
- CJD35_17250: Crp/Fnr family transcriptional regulator [K10914]
- CJD35_01150: enoyl-CoA hydratase [K13816]
- CJD35_14090: glutaminase [K01425; EC 3.5.1.2]
- CJD35_00785: sensor histidine kinase [K15011; EC 2.7.13.3]
- CJD35_00790: DNA-binding response regulator [K15012]
- petA (CJD35_02985): ubiquinol-cytochrome c reductase iron-sulfur subunit [K00411; EC 7.1.1.8]
- CJD35_02980: cytochrome b [K00412]
- CJD35_02975: cytochrome c1 [K00413]
- CJD35_07590: cytochrome c family protein [K08738]
- CJD35_12265: histidine kinase [K08738]
- CJD35_17760: cytochrome c family protein [K08738]
- ccoN (CJD35_13980): cytochrome c oxidase, cbb3-type subunit I [K00404; EC 7.1.1.9]
- ccoO (CJD35_13975): cytochrome c oxidase, cbb3-type subunit II [K00405]
- CJD35_13970: CcoQ/FixQ family Cbb3-type cytochrome c oxidase assembly chaperone [K00407]
- ccoP (CJD35_13965): cytochrome-c oxidase, cbb3-type subunit III [K00406]
- CJD35_17290: cytochrome ubiquinol oxidase subunit I [K00425; EC 7.1.1.7]
- cydB (CJD35_17285): cytochrome d ubiquinol oxidase subunit II [K00426; EC 7.1.1.7]
- CJD35_06625: hypothetical protein [K12340]
- CJD35_09600: hypothetical protein [K12340]
- CJD35_12080: type I secretion protein TolC [K12340]
- CJD35_12470: hypothetical protein [K12340]
- CJD35_06600: polysaccharide biosynthesis protein [K01991]
- CJD35_11700: polysaccharide export protein [K01991]
- CJD35_13900: polysaccharide transporter [K01991]
- CJD35_22140: capsule biosynthesis protein [K01991]
- CJD35_03425: phosphotyrosine protein phosphatase [K25307; EC 3.1.3.48]
- CJD35_05915: phosphotyrosine protein phosphatase [K25307; EC 3.1.3.48]
- CJD35_13915: UDP-N-acetylglucosamine 2-epimerase (non-hydrolyzing) [K01791; EC 5.1.3.14]
- CJD35_13905: UDP-N-acetyl-D-mannosamine dehydrogenase [K02472; EC 1.1.1.336]
- CJD35_00735: hypothetical protein [K07165]
- CJD35_04980: histidine kinase [K07165]
- CJD35_14665: iron dicitrate transport regulator FecR [K07165]
- CJD35_09640: Hpt domain-containing protein [K20976]
- flgM (CJD35_03190): flagellar biosynthesis anti-sigma factor FlgM [K02398]
